NAD(+) biosynthesis in Saccharomyces cerevisiae RM11-1a

Class: Cofactor biosynthesis. Proteins placed by automatic annotation (unreviewed entries).

Sub-pathway: NAD(+) from nicotinamide D-ribonucleotide
Step 1 of 1: nicotinamide-nucleotide adenylyltransferase (EC 2.7.7.1). Genes: SCRG_05363 (B3LU38)
  beta-nicotinamide D-ribonucleotide + ATP + H(+) = diphosphate + NAD(+) [RHEA:21360]

Sub-pathway: quinolinate from L-kynurenine
Step 1 of 3: kynurenine 3-monooxygenase (EC 1.14.13.9). Genes: BNA4 (SCRG_03055, B3LNM8)
  L-kynurenine + NADPH + O2 + H(+) = 3-hydroxy-L-kynurenine + NADP(+) + H2O [RHEA:20545]
Step 2 of 3: kynureninase (EC 3.7.1.3). Genes: BNA5 (SCRG_04187, B3RHB9)
  L-kynurenine + H2O = anthranilate + L-alanine + H(+) [RHEA:16813]
  3-hydroxy-L-kynurenine + H2O = 3-hydroxyanthranilate + L-alanine + H(+) [RHEA:25143]
Step 3 of 3: 3-hydroxyanthranilate 3,4-dioxygenase (EC 1.13.11.6). Genes: BNA1 (SCRG_03683, B3LQC0)
  3-hydroxyanthranilate + O2 = (2Z,4Z)-2-amino-3-carboxymuconate 6-semialdehyde [RHEA:17953]

Sub-pathway: nicotinate D-ribonucleotide from quinolinate
Step 1 of 1: nicotinate-nucleotide diphosphorylase (carboxylating) (EC 2.4.2.19). Genes: SCRG_05597 (B3LUQ8)
  nicotinate beta-D-ribonucleotide + CO2 + diphosphate = quinolinate + 5-phospho-alpha-D-ribose 1-diphosphate + 2 H(+) [RHEA:12733]

Sub-pathway: deamido-NAD(+) from nicotinate D-ribonucleotide
Step 1 of 1: nicotinate-nucleotide adenylyltransferase (EC 2.7.7.18); nicotinamide-nucleotide adenylyltransferase (EC 2.7.7.1). Genes: SCRG_00998 (B3LIK6), SCRG_04275 (B3RHK3)
  nicotinate beta-D-ribonucleotide + ATP + H(+) = deamido-NAD(+) + diphosphate [RHEA:22860]
  beta-nicotinamide D-ribonucleotide + ATP + H(+) = diphosphate + NAD(+) [RHEA:21360]

Sub-pathway: NAD(+) from deamido-NAD(+) (L-Gln route)
Step 1 of 1: NAD(+) synthase (glutamine-hydrolyzing) (EC 6.3.5.1). Genes: SCRG_04786 (B3LSJ2)
  deamido-NAD(+) + L-glutamine + ATP + H2O = L-glutamate + AMP + diphosphate + NAD(+) + H(+) [RHEA:24384]
